EMBL GEMs Chitinophaga arvensicola DSM 3695: Energy Metabolism
Organism: Chitinophaga arvensicola DSM 3695
3 reactions and 1 gene.
The model file names no subsystems; reactions are grouped by the subsystem or pathway that their identifiers have in BiGG, VMH, KEGG or MetaCyc, so a group may be only a fragment of its pathway.

1. Quinon:iron(III) oxidoreductase (FERIRDe)
   2 Fe3+ [extracellular space] + Ubiquinol [cytosol] → 2 Fe2+ [extracellular space] + 2 H+ [extracellular space] + Ubiquinone [cytosol]

2. Flavodoxin : nadp reductase (FLNDPR2r)
   2 Flavodoxin reduced + H+ + NADH + 2 NADP+ ⇌ 2 Flavodoxin semi oxidized + NAD+ + 2 NADPH  (cytosol)

3. NADH dehydrogenase (NADHDH)
   3 H+ [cytosol] + NADH [cytosol] + Ubiquinone [cytosol] → NAD+ [cytosol] + 2 H+ [extracellular space] + Ubiquinol [cytosol]
   Genes: WP_089892881.1